Type III secretion system in Priestia aryabhattai K13

Genome GCF_002688605.1 (Bacilli); 5 of 37 orthologous groups present.

- FlgN, Flagellar biosynthesis/type III secretory pathway chaperone FlgN (COG3418): CR091_RS25080 (WP_226313316.1, 153 aa)
- MltE, Lytic murein transglycosylase or regulatory protein (may contain LysM/invasin domain), includes type III secretion system proteins IagB/IpgF/YsaH (COG0741): CR091_RS03735 (WP_049162940.1, 229 aa)
- SctL, Flagellar biosynthesis/Type III secretion system stator protein FliH/YscL/OrgB/HrpE, SctL family (COG1317): CR091_RS20450 (WP_098999585.1, 262 aa)
- SctN, Flagellar biosynthesis/Type III secretion system ATPase FliI/YscN/InvC/EscN, SctN family (COG1157): CR091_RS20445 (WP_098999586.1, 437 aa)
- SctQ, Flagellar biosynthesis/Type III secretion system protein FliN/YscQ/SpaO/HrcQ, SctQ family (COG1886): CR091_RS20400 (WP_028411423.1, 376 aa)
Not found in this genome: LcrH (COG6021), LcrQ (COG6030), SctA (COG6009), SctB (COG6010), SctD (COG6011), SctE (COG5613), SctF (COG6012), SctG (COG3126), SctI (COG6013), SctJ (COG4669), SctK (COG6014), SctO (COG6015), SctP (COG6016), SctR (COG4790), SctS (COG4794), SctT (COG4791), SctU (COG4792), SctV (COG4789), SctW (COG6017), SycN (COG6023), TyeA (COG6024), YlqH (COG2257), YopE (COG6025), YopH (COG5599), YopM (COG4886), YopP (COG6026), YopR (COG6028), YopT (COG6029), YscB (COG6020), YscE (COG6019), YscG (COG6018), YscX (COG6022)
